Organism: Lotus japonicus
Source: MapMan bin assignment (MapMan store resource 543)

Genes assigned to this bin (1):
- lotjagi4g1v0049700

MapMan bin: Cell division > cell cycle organisation > metaphase to anaphase transition > Anaphase-Promoting Complex/Cyclosome (APC/C)-dependent ubiquitination > APC/C E3 ubiquitin protein ligase complex > platform subcomplex > component APC4
Identifier: 13.2.4.1.1.1.2
Parent bin: Cell division > cell cycle organisation > metaphase to anaphase transition > Anaphase-Promoting Complex/Cyclosome (APC/C)-dependent ubiquitination > APC/C E3 ubiquitin protein ligase complex > platform subcomplex
